Pathway: Biosynthesis of unsaturated fatty acids - Pseudomonas batumici
KEGG pathway pbam01040
Organism: Pseudomonas batumici (Prokaryotes > Bacteria > other Gammaproteobacteria > Pseudomonas)
Genes are placed on KEGG's reference pathway by orthology. The organism may not use every step.
Only part of this genome's gene assignments is listed here.
Class: Metabolism > Lipid metabolism

[Reactions]
Palmitoyl-CoA => Hexadecanoic acid. Palmitoyl-CoA + H2O <=> CoA + Hexadecanoic acid (R01274, EC 3.1.2.20). Catalysed by acyl-CoA thioesterase II: tesB (NUH87_21290).
Stearoyl-CoA => Oleoyl-CoA. Stearoyl-CoA + 2 Ferrocytochrome b5 + Oxygen + 2 H+ <=> Oleoyl-CoA + 2 Ferricytochrome b5 + 2 H2O (R02222, EC 1.14.19.1). Catalysed by stearoyl-CoA desaturase (Delta-9 desaturase): desA (NUH87_16320).
Palmitoyl-CoA => Palmitoleoyl-CoA. Palmitoyl-CoA + 2 Ferrocytochrome b5 + Oxygen + 2 H+ <=> Palmitoleoyl-CoA + 2 Ferricytochrome b5 + 2 H2O (R12173, EC 1.14.19.1). Catalysed by stearoyl-CoA desaturase (Delta-9 desaturase): desA.
